Protein pupylation in Brevibacterium iodinum ATCC 49514

Class: Protein modification. Proteins placed by automatic annotation (unreviewed entries).

Other members. Genes: pafA (BI49514_00610, A0A2H1I3C2)
